Clusters of the STRING functional association network
Organism: Arthrobacter koreensis

His Kinase A (phosphoacceptor) domain, and Transcriptional regulatory protein, C terminal: GCA_001373495_02420; GCA_001373495_02421; GCA_001373495_02856; GCA_001373495_02943; GCA_001373495_02944
Mixed, incl. Uncharacterised MFS-type transporter YbfB, and Two-component regulatory system: GCA_001373495_00461; GCA_001373495_00462; GCA_001373495_00463; GCA_001373495_00464; GCA_001373495_00465; GCA_001373495_00466
P-type ion transporter activity, and Universal stress protein family: GCA_001373495_03019; GCA_001373495_03020; GCA_001373495_03021; GCA_001373495_03022; GCA_001373495_03023
Mixed, incl. Antioxidant, and 5-amino-6-(5-phosphoribosylamino)uracil reductase activity: GCA_001373495_00558; GCA_001373495_00559; GCA_001373495_00560; GCA_001373495_00561; GCA_001373495_00562; GCA_001373495_00563
Mostly uncharacterized, incl. CBS domain, and Sodium:dicarboxylate symporter family: GCA_001373495_00385; GCA_001373495_00386; GCA_001373495_01797; GCA_001373495_01798; GCA_001373495_01799; GCA_001373495_02167; GCA_001373495_02168; GCA_001373495_02169; GCA_001373495_02901; GCA_001373495_02902; GCA_001373495_02903
Mixed, incl. Sodium:dicarboxylate symporter family, and PAS domain: GCA_001373495_02167; GCA_001373495_02168; GCA_001373495_02169; GCA_001373495_02901; GCA_001373495_02902; GCA_001373495_02903
Mixed, incl. CBS domain, and Universal stress protein family: GCA_001373495_00385; GCA_001373495_00386; GCA_001373495_01797; GCA_001373495_01798; GCA_001373495_01799
Flagellar assembly, and mRNA 5-UTR binding: GCA_001373495_00913; GCA_001373495_00979; GCA_001373495_00980; GCA_001373495_02372; GCA_001373495_02909; GCA_001373495_02910; GCA_001373495_02911; GCA_001373495_02956; GCA_001373495_02957; GCA_001373495_02958; GCA_001373495_02959; GCA_001373495_02960; GCA_001373495_02961; GCA_001373495_02962; GCA_001373495_02963; GCA_001373495_02964; GCA_001373495_02965; GCA_001373495_02966; GCA_001373495_02967; GCA_001373495_02968; GCA_001373495_02969; GCA_001373495_02970; GCA_001373495_02971; GCA_001373495_02972; GCA_001373495_02973; GCA_001373495_02974; GCA_001373495_02975; GCA_001373495_02976; GCA_001373495_02977; GCA_001373495_02978; GCA_001373495_02979; GCA_001373495_02980; GCA_001373495_02982; GCA_001373495_02983; GCA_001373495_02984; GCA_001373495_02985; GCA_001373495_02986; GCA_001373495_02987; GCA_001373495_02988; GCA_001373495_02989; GCA_001373495_02990; GCA_001373495_03147; GCA_001373495_03148; GCA_001373495_03149; GCA_001373495_03150
Flagellar assembly, and mRNA 5-UTR binding: GCA_001373495_00913; GCA_001373495_02956; GCA_001373495_02957; GCA_001373495_02958; GCA_001373495_02959; GCA_001373495_02960; GCA_001373495_02961; GCA_001373495_02962; GCA_001373495_02963; GCA_001373495_02964; GCA_001373495_02965; GCA_001373495_02966; GCA_001373495_02967; GCA_001373495_02968; GCA_001373495_02969; GCA_001373495_02970; GCA_001373495_02971; GCA_001373495_02972; GCA_001373495_02973; GCA_001373495_02974; GCA_001373495_02975; GCA_001373495_02976; GCA_001373495_02977; GCA_001373495_02978; GCA_001373495_02979; GCA_001373495_02980; GCA_001373495_02982; GCA_001373495_02983; GCA_001373495_02984; GCA_001373495_02985; GCA_001373495_02986; GCA_001373495_02987; GCA_001373495_02988; GCA_001373495_02989; GCA_001373495_02990; GCA_001373495_03147; GCA_001373495_03148; GCA_001373495_03149; GCA_001373495_03150
Flagellar assembly: GCA_001373495_02956; GCA_001373495_02958; GCA_001373495_02959; GCA_001373495_02960; GCA_001373495_02961; GCA_001373495_02962; GCA_001373495_02963; GCA_001373495_02964; GCA_001373495_02965; GCA_001373495_02966; GCA_001373495_02967; GCA_001373495_02968; GCA_001373495_02969; GCA_001373495_02970; GCA_001373495_02971; GCA_001373495_02972; GCA_001373495_02973; GCA_001373495_02974; GCA_001373495_02975; GCA_001373495_02976; GCA_001373495_02977; GCA_001373495_02978; GCA_001373495_02979; GCA_001373495_02980; GCA_001373495_02983; GCA_001373495_02984; GCA_001373495_02985; GCA_001373495_02986; GCA_001373495_02987; GCA_001373495_02988; GCA_001373495_02989; GCA_001373495_02990
Flagellar assembly: GCA_001373495_02958; GCA_001373495_02959; GCA_001373495_02960; GCA_001373495_02961; GCA_001373495_02962; GCA_001373495_02963; GCA_001373495_02964; GCA_001373495_02965; GCA_001373495_02966; GCA_001373495_02967; GCA_001373495_02969; GCA_001373495_02970; GCA_001373495_02973; GCA_001373495_02974; GCA_001373495_02975; GCA_001373495_02976; GCA_001373495_02977; GCA_001373495_02978; GCA_001373495_02979; GCA_001373495_02980; GCA_001373495_02983; GCA_001373495_02984; GCA_001373495_02985; GCA_001373495_02986; GCA_001373495_02988; GCA_001373495_02989
Flagellar assembly: GCA_001373495_02958; GCA_001373495_02959; GCA_001373495_02960; GCA_001373495_02961; GCA_001373495_02962; GCA_001373495_02963; GCA_001373495_02964; GCA_001373495_02965; GCA_001373495_02969; GCA_001373495_02970; GCA_001373495_02973; GCA_001373495_02974; GCA_001373495_02975; GCA_001373495_02976; GCA_001373495_02977; GCA_001373495_02978; GCA_001373495_02979; GCA_001373495_02980
Cytoskeletal motor activity, and Bacterial-type flagellum basal body, rod: GCA_001373495_02964; GCA_001373495_02965; GCA_001373495_02969; GCA_001373495_02970; GCA_001373495_02973; GCA_001373495_02974; GCA_001373495_02975; GCA_001373495_02976; GCA_001373495_02977; GCA_001373495_02978; GCA_001373495_02979; GCA_001373495_02980
Bacterial-type flagellum basal body: GCA_001373495_02969; GCA_001373495_02970; GCA_001373495_02977; GCA_001373495_02978; GCA_001373495_02979; GCA_001373495_02980
Protein secretion: GCA_001373495_02958; GCA_001373495_02959; GCA_001373495_02960; GCA_001373495_02961; GCA_001373495_02962
Mixed, incl. Bacterial-type flagellum hook, and Bacterial flagellin N-terminal helical region: GCA_001373495_02966; GCA_001373495_02967; GCA_001373495_02983; GCA_001373495_02984; GCA_001373495_02988; GCA_001373495_02989
Mixed, incl. Chromosome partition, and Sister chromatid cohesion: GCA_001373495_01444; GCA_001373495_02159; GCA_001373495_02160; GCA_001373495_02162; GCA_001373495_02163; GCA_001373495_02164; GCA_001373495_02165
Mixed, incl. Receptor, and Molecular transducer activity: GCA_001373495_00979; GCA_001373495_02372; GCA_001373495_02909; GCA_001373495_02910; GCA_001373495_02911
Mixed, incl. Putative diguanylate phosphodiesterase, and Coiled coil: GCA_001373495_02389; GCA_001373495_02390; GCA_001373495_02391; GCA_001373495_02392; GCA_001373495_02394
Mixed, incl. N-acetyltransferase activity, and Phenazine biosynthesis-like protein: GCA_001373495_00024; GCA_001373495_00025; GCA_001373495_00290; GCA_001373495_00291; GCA_001373495_00449; GCA_001373495_00450; GCA_001373495_00506; GCA_001373495_00507; GCA_001373495_00546; GCA_001373495_00547; GCA_001373495_00900; GCA_001373495_01338; GCA_001373495_01448; GCA_001373495_01449; GCA_001373495_01450; GCA_001373495_01452; GCA_001373495_01453; GCA_001373495_01670; GCA_001373495_01671; GCA_001373495_01673; GCA_001373495_01674; GCA_001373495_01763; GCA_001373495_01934; GCA_001373495_01935; GCA_001373495_02338; GCA_001373495_02340; GCA_001373495_02341; GCA_001373495_02346; GCA_001373495_02347; GCA_001373495_02534; GCA_001373495_02543; GCA_001373495_02610; GCA_001373495_02611; GCA_001373495_02748; GCA_001373495_02749; GCA_001373495_02750; GCA_001373495_02806; GCA_001373495_03076; GCA_001373495_03077; GCA_001373495_03078; GCA_001373495_03079; GCA_001373495_03080; GCA_001373495_03106; GCA_001373495_03191; GCA_001373495_03221
Mixed, incl. N-acetyltransferase activity, and Phenazine biosynthesis-like protein: GCA_001373495_00024; GCA_001373495_00025; GCA_001373495_00290; GCA_001373495_00291; GCA_001373495_00449; GCA_001373495_00450; GCA_001373495_00506; GCA_001373495_00507; GCA_001373495_00900; GCA_001373495_01338; GCA_001373495_01448; GCA_001373495_01449; GCA_001373495_01450; GCA_001373495_01452; GCA_001373495_01453; GCA_001373495_01670; GCA_001373495_01671; GCA_001373495_01673; GCA_001373495_01674; GCA_001373495_01763; GCA_001373495_01934; GCA_001373495_01935; GCA_001373495_02338; GCA_001373495_02340; GCA_001373495_02341; GCA_001373495_02346; GCA_001373495_02347; GCA_001373495_02534; GCA_001373495_02543; GCA_001373495_02610; GCA_001373495_02611; GCA_001373495_02806; GCA_001373495_03076; GCA_001373495_03077; GCA_001373495_03078; GCA_001373495_03079; GCA_001373495_03080; GCA_001373495_03106; GCA_001373495_03191
Mixed, incl. N-acetyltransferase activity, and Secondary metabolic process: GCA_001373495_00024; GCA_001373495_00025; GCA_001373495_00290; GCA_001373495_00291; GCA_001373495_00449; GCA_001373495_00450; GCA_001373495_00506; GCA_001373495_00507; GCA_001373495_01763; GCA_001373495_01934; GCA_001373495_01935; GCA_001373495_02338; GCA_001373495_02340; GCA_001373495_02341; GCA_001373495_02346; GCA_001373495_02347; GCA_001373495_02543; GCA_001373495_02611; GCA_001373495_02806; GCA_001373495_03076; GCA_001373495_03077; GCA_001373495_03078; GCA_001373495_03079; GCA_001373495_03080; GCA_001373495_03106; GCA_001373495_03191
Mixed, incl. Siderophore metabolic process, and Acetyltransferase (GNAT) domain: GCA_001373495_00024; GCA_001373495_00025; GCA_001373495_00450; GCA_001373495_01934; GCA_001373495_01935; GCA_001373495_02338; GCA_001373495_02340; GCA_001373495_02341; GCA_001373495_02346; GCA_001373495_02347; GCA_001373495_02543; GCA_001373495_02611; GCA_001373495_02806; GCA_001373495_03076; GCA_001373495_03077; GCA_001373495_03078; GCA_001373495_03079; GCA_001373495_03080
Mixed, incl. Siderophore metabolic process, and Acetyltransferase (GNAT) domain: GCA_001373495_00450; GCA_001373495_01934; GCA_001373495_01935; GCA_001373495_02611; GCA_001373495_02806; GCA_001373495_03076; GCA_001373495_03077; GCA_001373495_03078; GCA_001373495_03079; GCA_001373495_03080
Siderophore metabolic process, and Pyridoxal-dependent decarboxylase conserved domain: GCA_001373495_03076; GCA_001373495_03077; GCA_001373495_03078; GCA_001373495_03079; GCA_001373495_03080
Mixed, incl. Acetyltransferase (GNAT) domain, and Protein dephosphorylation: GCA_001373495_02338; GCA_001373495_02340; GCA_001373495_02341; GCA_001373495_02346; GCA_001373495_02347; GCA_001373495_02543
Mixed, incl. Lipase activity, and DSBA-like thioredoxin domain: GCA_001373495_00290; GCA_001373495_00291; GCA_001373495_00449; GCA_001373495_00506; GCA_001373495_00507; GCA_001373495_01763; GCA_001373495_03106; GCA_001373495_03191
Mixed, incl. Phenazine biosynthesis-like protein, and Ammonia transport: GCA_001373495_00900; GCA_001373495_01338; GCA_001373495_01448; GCA_001373495_01449; GCA_001373495_01450; GCA_001373495_01452; GCA_001373495_01453; GCA_001373495_01670; GCA_001373495_01671; GCA_001373495_01673; GCA_001373495_01674; GCA_001373495_02534; GCA_001373495_02610
Ammonia transport, and Acetyltransferase (GNAT) domain: GCA_001373495_00900; GCA_001373495_01449; GCA_001373495_01450; GCA_001373495_01452; GCA_001373495_01453
Phenazine biosynthesis-like protein, and Nucleoplasm: GCA_001373495_01338; GCA_001373495_01670; GCA_001373495_01671; GCA_001373495_01673; GCA_001373495_01674; GCA_001373495_02534
Mixed, incl. LPXTG cell wall anchor motif, and Pantothenate kinase activity: GCA_001373495_00546; GCA_001373495_00547; GCA_001373495_02748; GCA_001373495_02749; GCA_001373495_02750; GCA_001373495_03221
Mostly uncharacterized, incl. Vesicle membrane, and Glutathione hydrolase complex: GCA_001373495_00074; GCA_001373495_00330; GCA_001373495_00426; GCA_001373495_00427; GCA_001373495_00428; GCA_001373495_00429; GCA_001373495_00430; GCA_001373495_01091; GCA_001373495_01092; GCA_001373495_01255; GCA_001373495_01484; GCA_001373495_01530; GCA_001373495_01861; GCA_001373495_01862; GCA_001373495_01863; GCA_001373495_01864; GCA_001373495_01865; GCA_001373495_01866; GCA_001373495_01909; GCA_001373495_01910; GCA_001373495_01942; GCA_001373495_01943; GCA_001373495_01944; GCA_001373495_02153; GCA_001373495_02154; GCA_001373495_02671; GCA_001373495_02675; GCA_001373495_02676; GCA_001373495_02677; GCA_001373495_02678; GCA_001373495_02679; GCA_001373495_02775; GCA_001373495_02776; GCA_001373495_03011; GCA_001373495_03085; GCA_001373495_03086; GCA_001373495_03087; GCA_001373495_03088; GCA_001373495_03136; GCA_001373495_03137; GCA_001373495_03138; GCA_001373495_03143; GCA_001373495_03144; GCA_001373495_03146; GCA_001373495_03155; GCA_001373495_03156; GCA_001373495_03157; GCA_001373495_03158; GCA_001373495_03159; GCA_001373495_03160; GCA_001373495_03161; GCA_001373495_03162; GCA_001373495_03163; GCA_001373495_03164; GCA_001373495_03217
Mostly uncharacterized, incl. Vesicle membrane, and Endoribonuclease L-PSP: GCA_001373495_00330; GCA_001373495_00426; GCA_001373495_00427; GCA_001373495_00428; GCA_001373495_00429; GCA_001373495_00430; GCA_001373495_01091; GCA_001373495_01092; GCA_001373495_01530; GCA_001373495_01909; GCA_001373495_01910; GCA_001373495_01942; GCA_001373495_01943; GCA_001373495_01944; GCA_001373495_02675; GCA_001373495_02676; GCA_001373495_02677; GCA_001373495_02678; GCA_001373495_02679; GCA_001373495_02775; GCA_001373495_02776; GCA_001373495_03011; GCA_001373495_03136; GCA_001373495_03137; GCA_001373495_03138; GCA_001373495_03143; GCA_001373495_03144; GCA_001373495_03146; GCA_001373495_03217
